Regulon: ONIVA02G12780 targets
Species: Oryza nivara
Database: PlantRegMap
Method: promoter scan with the factor's binding motif, no further support

Genes with the motif in their promoter (729):
EPlONIG00000000045, EPlONIG00000000058, EPlONIG00000000125, EPlONIG00000000171, EPlONIG00000000173, EPlONIG00000000206, EPlONIG00000000243, EPlONIG00000000352, EPlONIG00000000463, EPlONIG00000000465, EPlONIG00000000475, EPlONIG00000000485, EPlONIG00000000575, EPlONIG00000000698, EPlONIG00000000890, EPlONIG00000000954, EPlONIG00000001036, EPlONIG00000001151, EPlONIG00000001162, EPlONIG00000001217, EPlONIG00000001421, EPlONIG00000001468, EPlONIG00000001526, EPlONIG00000001531, EPlONIG00000001545,
EPlONIG00000001574, EPlONIG00000001586, EPlONIG00000001587, EPlONIG00000001680, EPlONIG00000001713, EPlONIG00000001749, EPlONIG00000001776, EPlONIG00000001820, EPlONIG00000001833, EPlONIG00000001844, EPlONIG00000001856, EPlONIG00000001888, EPlONIG00000001952, EPlONIG00000001956, ONIVA01G01190, ONIVA01G01200, ONIVA01G01290, ONIVA01G01770, ONIVA01G02350, ONIVA01G03000, ONIVA01G03960, ONIVA01G04000, ONIVA01G04720, ONIVA01G04990, ONIVA01G05620,
ONIVA01G06350, ONIVA01G06910, ONIVA01G07360, ONIVA01G07850, ONIVA01G07870, ONIVA01G08030, ONIVA01G10400, ONIVA01G10630, ONIVA01G10980, ONIVA01G11580, ONIVA01G12030, ONIVA01G12150, ONIVA01G14060, ONIVA01G14190, ONIVA01G15480, ONIVA01G15740, ONIVA01G16180, ONIVA01G16280, ONIVA01G16360, ONIVA01G16610, ONIVA01G16690, ONIVA01G16860, ONIVA01G17180, ONIVA01G17830, ONIVA01G18100,
ONIVA01G18830, ONIVA01G18880, ONIVA01G19120, ONIVA01G19750, ONIVA01G20140, ONIVA01G21200, ONIVA01G22010, ONIVA01G22570, ONIVA01G23100, ONIVA01G23300, ONIVA01G24610, ONIVA01G24630, ONIVA01G24800, ONIVA01G25610, ONIVA01G25620, ONIVA01G26290, ONIVA01G26460, ONIVA01G28660, ONIVA01G30980, ONIVA01G31240, ONIVA01G33190, ONIVA01G33370, ONIVA01G34670, ONIVA01G35290, ONIVA01G36760,
ONIVA01G37670, ONIVA01G38420, ONIVA01G38770, ONIVA01G39760, ONIVA01G39940, ONIVA01G40540, ONIVA01G40810, ONIVA01G42630, ONIVA01G42910, ONIVA01G43440, ONIVA01G44600, ONIVA01G45250, ONIVA01G47060, ONIVA01G47770, ONIVA01G48170, ONIVA01G48340, ONIVA01G48540, ONIVA01G48740, ONIVA01G49510, ONIVA01G50100, ONIVA01G50270, ONIVA01G50440, ONIVA01G50750, ONIVA01G51050, ONIVA02G00830,
ONIVA02G01610, ONIVA02G02260, ONIVA02G02890, ONIVA02G02940, ONIVA02G02990, ONIVA02G03480, ONIVA02G04110, ONIVA02G04190, ONIVA02G04380, ONIVA02G04450, ONIVA02G05470, ONIVA02G06010, ONIVA02G06250, ONIVA02G06830, ONIVA02G07470, ONIVA02G07520, ONIVA02G09320, ONIVA02G09790, ONIVA02G09810, ONIVA02G10110, ONIVA02G10260, ONIVA02G10550, ONIVA02G11300, ONIVA02G11550, ONIVA02G12190,
ONIVA02G12650, ONIVA02G13180, ONIVA02G13650, ONIVA02G13860, ONIVA02G14310, ONIVA02G14970, ONIVA02G16710, ONIVA02G17480, ONIVA02G17830, ONIVA02G18010, ONIVA02G19130, ONIVA02G19620, ONIVA02G20940, ONIVA02G21390, ONIVA02G21550, ONIVA02G22010, ONIVA02G22080, ONIVA02G22120, ONIVA02G22410, ONIVA02G22500, ONIVA02G23070, ONIVA02G23730, ONIVA02G24180, ONIVA02G24280, ONIVA02G24350,
ONIVA02G24730, ONIVA02G24840, ONIVA02G24910, ONIVA02G24950, ONIVA02G25120, ONIVA02G25970, ONIVA02G26390, ONIVA02G27250, ONIVA02G29180, ONIVA02G29210, ONIVA02G29550, ONIVA02G29980, ONIVA02G30230, ONIVA02G30590, ONIVA02G35170, ONIVA02G36240, ONIVA02G36350, ONIVA02G36420, ONIVA02G36850, ONIVA02G38360, ONIVA02G40620, ONIVA02G40850, ONIVA02G40910, ONIVA03G00070, ONIVA03G00170,
ONIVA03G01090, ONIVA03G01380, ONIVA03G01680, ONIVA03G02010, ONIVA03G02690, ONIVA03G02990, ONIVA03G03160, ONIVA03G03760, ONIVA03G05090, ONIVA03G05340, ONIVA03G05510, ONIVA03G06620, ONIVA03G07260, ONIVA03G07270, ONIVA03G07570, ONIVA03G07900, ONIVA03G08100, ONIVA03G08400, ONIVA03G08520, ONIVA03G08560, ONIVA03G09250, ONIVA03G09390, ONIVA03G09460, ONIVA03G09470, ONIVA03G11890,
ONIVA03G12000, ONIVA03G12350, ONIVA03G12430, ONIVA03G16380, ONIVA03G16720, ONIVA03G18400, ONIVA03G19010, ONIVA03G19790, ONIVA03G21390, ONIVA03G21400, ONIVA03G21470, ONIVA03G21620, ONIVA03G21750, ONIVA03G21850, ONIVA03G21870, ONIVA03G25030, ONIVA03G25160, ONIVA03G25750, ONIVA03G25980, ONIVA03G27160, ONIVA03G27360, ONIVA03G27750, ONIVA03G28050, ONIVA03G30300, ONIVA03G30310,
ONIVA03G31030, ONIVA03G31340, ONIVA03G31450, ONIVA03G31760, ONIVA03G32130, ONIVA03G32730, ONIVA03G32780, ONIVA03G33190, ONIVA03G33420, ONIVA03G34070, ONIVA03G34480, ONIVA03G34710, ONIVA03G34720, ONIVA03G34730, ONIVA03G34820, ONIVA03G35480, ONIVA03G35490, ONIVA03G36210, ONIVA03G38170, ONIVA03G38360, ONIVA03G38660, ONIVA03G38700, ONIVA03G39450, ONIVA03G39540, ONIVA03G40020,
ONIVA03G40610, ONIVA03G42740, ONIVA03G43020, ONIVA03G43370, ONIVA03G43690, ONIVA04G00310, ONIVA04G00820, ONIVA04G02110, ONIVA04G02160, ONIVA04G02190, ONIVA04G03520, ONIVA04G04570, ONIVA04G04890, ONIVA04G05900, ONIVA04G07230, ONIVA04G07350, ONIVA04G07610, ONIVA04G07920, ONIVA04G08720, ONIVA04G08890, ONIVA04G10240, ONIVA04G10650, ONIVA04G10700, ONIVA04G11690, ONIVA04G12030,
ONIVA04G13100, ONIVA04G14070, ONIVA04G14970, ONIVA04G15020, ONIVA04G15110, ONIVA04G15430, ONIVA04G15730, ONIVA04G16270, ONIVA04G17560, ONIVA04G17920, ONIVA04G18100, ONIVA04G18420, ONIVA04G19420, ONIVA04G20600, ONIVA04G20670, ONIVA04G21540, ONIVA04G22560, ONIVA04G22640, ONIVA04G23760, ONIVA04G23940, ONIVA04G24490, ONIVA04G24580, ONIVA04G26190, ONIVA04G26790, ONIVA04G28100,
ONIVA04G28380, ONIVA04G29380, ONIVA04G29650, ONIVA05G00080, ONIVA05G00630, ONIVA05G00640, ONIVA05G00730, ONIVA05G00800, ONIVA05G01630, ONIVA05G02400, ONIVA05G02540, ONIVA05G02640, ONIVA05G02690, ONIVA05G02780, ONIVA05G04470, ONIVA05G04700, ONIVA05G04840, ONIVA05G05570, ONIVA05G05590, ONIVA05G05750, ONIVA05G06600, ONIVA05G06860, ONIVA05G07000, ONIVA05G07580, ONIVA05G08030,
ONIVA05G09230, ONIVA05G09400, ONIVA05G09640, ONIVA05G10020, ONIVA05G11040, ONIVA05G12640, ONIVA05G12930, ONIVA05G13780, ONIVA05G14050, ONIVA05G14560, ONIVA05G14690, ONIVA05G14870, ONIVA05G14940, ONIVA05G15100, ONIVA05G15190, ONIVA05G15260, ONIVA05G15310, ONIVA05G15350, ONIVA05G15990, ONIVA05G16200, ONIVA05G16400, ONIVA05G16620, ONIVA05G16850, ONIVA05G17390, ONIVA05G17540,
ONIVA05G17940, ONIVA05G20180, ONIVA05G21130, ONIVA05G23130, ONIVA05G23360, ONIVA05G23590, ONIVA05G24300, ONIVA05G24310, ONIVA05G24700, ONIVA05G25040, ONIVA05G25130, ONIVA05G26380, ONIVA05G27330, ONIVA05G29340, ONIVA05G29560, ONIVA06G00530, ONIVA06G00820, ONIVA06G02200, ONIVA06G02210, ONIVA06G02370, ONIVA06G02710, ONIVA06G02900, ONIVA06G03160, ONIVA06G04600, ONIVA06G05460,
ONIVA06G05740, ONIVA06G05950, ONIVA06G06200, ONIVA06G06790, ONIVA06G09060, ONIVA06G09570, ONIVA06G10180, ONIVA06G10400, ONIVA06G12440, ONIVA06G12560, ONIVA06G12930, ONIVA06G13190, ONIVA06G13250, ONIVA06G13440, ONIVA06G13610, ONIVA06G13690, ONIVA06G13940, ONIVA06G14880, ONIVA06G14950, ONIVA06G15030, ONIVA06G15160, ONIVA06G15830, ONIVA06G16210, ONIVA06G17310, ONIVA06G19040,
ONIVA06G20240, ONIVA06G20690, ONIVA06G21070, ONIVA06G21850, ONIVA06G22070, ONIVA06G22190, ONIVA06G25620, ONIVA06G25830, ONIVA06G26120, ONIVA06G27340, ONIVA06G27380, ONIVA06G27430, ONIVA06G28450, ONIVA06G28520, ONIVA06G28530, ONIVA06G28930, ONIVA06G30540, ONIVA07G00760, ONIVA07G01150, ONIVA07G01270, ONIVA07G01290, ONIVA07G01980, ONIVA07G02370, ONIVA07G02380, ONIVA07G03210,
ONIVA07G03710, ONIVA07G03780, ONIVA07G03920, ONIVA07G05780, ONIVA07G05800, ONIVA07G06580, ONIVA07G08450, ONIVA07G08770, ONIVA07G09420, ONIVA07G11070, ONIVA07G11790, ONIVA07G11990, ONIVA07G12000, ONIVA07G12090, ONIVA07G12850, ONIVA07G13260, ONIVA07G13760, ONIVA07G14440, ONIVA07G15210, ONIVA07G15760, ONIVA07G16890, ONIVA07G17460, ONIVA07G17860, ONIVA07G18240, ONIVA07G19900,
ONIVA07G21420, ONIVA07G21950, ONIVA07G22600, ONIVA07G22700, ONIVA07G22820, ONIVA07G23160, ONIVA07G23260, ONIVA07G23360, ONIVA07G23680, ONIVA07G23700, ONIVA07G23730, ONIVA07G26040, ONIVA07G26120, ONIVA07G26500, ONIVA07G26970, ONIVA08G00080, ONIVA08G02090, ONIVA08G02470, ONIVA08G02500, ONIVA08G02670, ONIVA08G03430, ONIVA08G03540, ONIVA08G03740, ONIVA08G04200, ONIVA08G04250,
ONIVA08G04700, ONIVA08G04780, ONIVA08G04970, ONIVA08G04980, ONIVA08G05360, ONIVA08G05680, ONIVA08G05780, ONIVA08G05900, ONIVA08G05950, ONIVA08G05990, ONIVA08G06250, ONIVA08G06330, ONIVA08G06800, ONIVA08G07590, ONIVA08G07830, ONIVA08G07980, ONIVA08G08270, ONIVA08G08750, ONIVA08G08780, ONIVA08G08950, ONIVA08G09420, ONIVA08G09660, ONIVA08G11330, ONIVA08G11400, ONIVA08G11620,
ONIVA08G11720, ONIVA08G12480, ONIVA08G12630, ONIVA08G12920, ONIVA08G13280, ONIVA08G14550, ONIVA08G15590, ONIVA08G15690, ONIVA08G16550, ONIVA08G17010, ONIVA08G17030, ONIVA08G17540, ONIVA08G18240, ONIVA08G18580, ONIVA08G23030, ONIVA08G23070, ONIVA08G23370, ONIVA08G23530, ONIVA08G23990, ONIVA08G24850, ONIVA08G25750, ONIVA08G26120, ONIVA08G26470, ONIVA08G26570, ONIVA08G26820,
ONIVA08G26970, ONIVA09G00100, ONIVA09G01920, ONIVA09G03280, ONIVA09G04260, ONIVA09G04290, ONIVA09G04330, ONIVA09G04640, ONIVA09G04770, ONIVA09G05570, ONIVA09G07330, ONIVA09G08530, ONIVA09G08750, ONIVA09G08770, ONIVA09G09910, ONIVA09G10010, ONIVA09G10470, ONIVA09G11390, ONIVA09G11630, ONIVA09G15500, ONIVA09G15930, ONIVA09G17030, ONIVA09G17100, ONIVA09G17190, ONIVA09G17340,
ONIVA09G18520, ONIVA09G19850, ONIVA09G19860, ONIVA09G20360, ONIVA10G00090, ONIVA10G00140, ONIVA10G00230, ONIVA10G00520, ONIVA10G00570, ONIVA10G01550, ONIVA10G01950, ONIVA10G02190, ONIVA10G02620, ONIVA10G03110, ONIVA10G06480, ONIVA10G07380, ONIVA10G08040, ONIVA10G08350, ONIVA10G09160, ONIVA10G09200, ONIVA10G10090, ONIVA10G10130, ONIVA10G10560, ONIVA10G11050, ONIVA10G11420,
ONIVA10G12170, ONIVA10G12370, ONIVA10G12970, ONIVA10G13760, ONIVA10G13960, ONIVA10G14400, ONIVA10G14470, ONIVA10G14920, ONIVA10G17090, ONIVA10G17740, ONIVA10G18300, ONIVA10G18310, ONIVA10G18740, ONIVA10G18870, ONIVA10G19350, ONIVA10G19700, ONIVA10G20490, ONIVA10G20510, ONIVA10G20620, ONIVA10G20800, ONIVA10G21080, ONIVA10G21240, ONIVA10G21370, ONIVA10G21700, ONIVA11G01090,
ONIVA11G01580, ONIVA11G01630, ONIVA11G01810, ONIVA11G01910, ONIVA11G02120, ONIVA11G02820, ONIVA11G03670, ONIVA11G03850, ONIVA11G04530, ONIVA11G04850, ONIVA11G04920, ONIVA11G05150, ONIVA11G05500, ONIVA11G06270, ONIVA11G06390, ONIVA11G06740, ONIVA11G06930, ONIVA11G07170, ONIVA11G07300, ONIVA11G07340, ONIVA11G07420, ONIVA11G07790, ONIVA11G07830, ONIVA11G08240, ONIVA11G08250,
ONIVA11G08830, ONIVA11G08970, ONIVA11G09030, ONIVA11G09120, ONIVA11G09240, ONIVA11G09510, ONIVA11G10630, ONIVA11G10850, ONIVA11G10870, ONIVA11G10920, ONIVA11G11530, ONIVA11G11630, ONIVA11G13700, ONIVA11G14000, ONIVA11G14690, ONIVA11G15810, ONIVA11G16160, ONIVA11G16630, ONIVA11G17420, ONIVA11G17780, ONIVA11G17900, ONIVA11G17950, ONIVA11G18340, ONIVA11G19270, ONIVA11G20370,
ONIVA11G20800, ONIVA11G21940, ONIVA11G21960, ONIVA11G22050, ONIVA11G22070, ONIVA11G22350, ONIVA11G22960, ONIVA12G00760, ONIVA12G01840, ONIVA12G02110, ONIVA12G02300, ONIVA12G03110, ONIVA12G03140, ONIVA12G03210, ONIVA12G03980, ONIVA12G04320, ONIVA12G04330, ONIVA12G04600, ONIVA12G04860, ONIVA12G04990, ONIVA12G05400, ONIVA12G05700, ONIVA12G06620, ONIVA12G07130, ONIVA12G07150,
ONIVA12G07370, ONIVA12G07530, ONIVA12G08000, ONIVA12G08990, ONIVA12G10180, ONIVA12G10840, ONIVA12G11030, ONIVA12G11450, ONIVA12G12260, ONIVA12G12490, ONIVA12G13610, ONIVA12G13830, ONIVA12G14150, ONIVA12G14360, ONIVA12G14570, ONIVA12G14660, ONIVA12G15540, ONIVA12G15550, ONIVA12G15780, ONIVA12G15990, ONIVA12G16040, ONIVA12G16330, ONIVA12G16920, ONIVA12G17760, ONIVA12G18530,
ONIVA12G18650, ONIVA12G18680, ONIVA12G18790, ONIVA12G18870
